Path2Models BMID000000141477: Chloroalkane and chloroalkene degradation
Organism: Tuber melanosporum (strain Mel28)
5 reactions and 3 genes.
The model assigns no subsystems; reactions are grouped by the KEGG pathway of their KEGG reaction, so a group may be only a fragment of its pathway. Arrows are two-way because the pipeline did not curate directions.

reaction | equation | compartment | EC | gene rule | PMID
MNXR15972_i: trans-3-Chloro-2-propene-1-ol:NAD+ oxidoreductase | H(+) + NADH(2-) + trans-3-Chloroallyl aldehyde <-> 3-chloroprop-2-en-1-ol + NAD(+) | intracellular | 1.1.1.1 | GSTUM_00005441001 or GSTUM_00006862001 | -
MNXR15973_i: cis-3-chloro-2-propene-1-ol:NAD+ oxidoreductase | H(+) + NADH(2-) + cis-3-Chloroallyl aldehyde <-> cis-3-chloroprop-2-en-1-ol + NAD(+) | intracellular | 1.1.1.1 | GSTUM_00005441001 or GSTUM_00006862001 | -
MNXR16009_i: Chloroacetaldehyde:NAD+ oxidoreductase | 2 H(+) + NADH(2-) + chloroacetate <-> chloroacetaldehyde + H2O + NAD(+) | intracellular | 1.2.1.-, 1.2.1.3 | GSTUM_00004330001 | -
MNXR15975_i: R05237 | H2O + trans-3-Chloroallyl aldehyde <-> 2 H(+) + 3-chloroacrylate | intracellular | 1.2.1.3 | GSTUM_00004330001 | -
MNXR59811_i: R05238 | H2O + cis-3-Chloroallyl aldehyde <-> 2 H(+) + cis-3-Chloroacrylic acid | intracellular | 1.2.1.3 | GSTUM_00004330001 | -